Ethanolamine degradation in Azospirillum lipoferum

Class: Amine and polyamine degradation. Proteins placed by automatic annotation (unreviewed entries).

Member: ethanolamine ammonia-lyase (EC 4.3.1.7). Genes: eutC (FZ942_10345, A0A5A9GQ20), eutB (FZ942_10350, A0A5A9GT46)
  ethanolamine = acetaldehyde + NH4(+) [RHEA:15313]
